Arginine and proline metabolism - Streptomyces albidoflavus
KEGG pathway salb00330
Organism: Streptomyces albidoflavus (Prokaryotes > Bacteria > Actinomycetota > Streptomyces)
Genes are placed on KEGG's reference pathway by orthology. The organism may not use every step.
Class: Metabolism > Amino acid metabolism

Proline metabolism (module M00972, complete in this genome):
1. L-Ornithine <=> L-Glutamate 5-semialdehyde. L-Ornithine + 2-Oxoglutarate <=> L-Glutamate 5-semialdehyde + L-Glutamate (R00667, EC 2.6.1.13). Catalysed by ornithine--oxo-acid transaminase: XNR_0264, XNR_3902.
2. L-Glutamate 5-semialdehyde <=> (S)-1-Pyrroline-5-carboxylate. L-Glutamate 5-semialdehyde <=> (S)-1-Pyrroline-5-carboxylate + H2O (R03314). Non-enzymatic.
3. (S)-1-Pyrroline-5-carboxylate <=> L-Proline. L-Proline + NAD+ <=> (S)-1-Pyrroline-5-carboxylate + NADH + H+ (R01248, EC 1.5.1.2). Catalysed by pyrroline-5-carboxylate reductase: XNR_1867, XNR_3512. Alternatively: L-Proline + NADP+ <=> (S)-1-Pyrroline-5-carboxylate + NADPH + H+ (R01251, EC 1.5.1.2). Catalysed by pyrroline-5-carboxylate reductase: XNR_1867, XNR_3512.
4. L-Proline => (S)-1-Pyrroline-5-carboxylate. L-Proline + Quinone <=> (S)-1-Pyrroline-5-carboxylate + Hydroquinone (R01253, EC 1.5.5.2). Catalysed by proline dehydrogenase: XNR_1312.

Proline biosynthesis, glutamate => proline (module M00015, complete in this genome):
1. L-Glutamate => L-Glutamyl 5-phosphate. ATP + L-Glutamate <=> ADP + L-Glutamyl 5-phosphate (R00239, EC 2.7.2.11). Catalysed by glutamate 5-kinase: XNR_4350.
2. L-Glutamyl 5-phosphate => L-Glutamate 5-semialdehyde. L-Glutamate 5-semialdehyde + Orthophosphate + NADP+ <=> L-Glutamyl 5-phosphate + NADPH + H+ (R03313, EC 1.2.1.41). Catalysed by glutamate-5-semialdehyde dehydrogenase: XNR_4352.
3. L-Glutamate 5-semialdehyde <=> (S)-1-Pyrroline-5-carboxylate. L-Glutamate 5-semialdehyde <=> (S)-1-Pyrroline-5-carboxylate + H2O (R03314). Non-enzymatic.
4. (S)-1-Pyrroline-5-carboxylate <=> L-Proline. Reaction R01251 (XNR_1867, XNR_3512), as in step 3 of module M00972.

GABA biosynthesis, eukaryotes, putrescine => GABA (module M00135, complete in this genome):
1. Putrescine => N-Acetylputrescine. Reaction R01156. No gene is listed for this step.
2. N-Acetylputrescine => N4-Acetylaminobutanal. N-Acetylputrescine + H2O + Oxygen <=> N4-Acetylaminobutanal + Ammonia + Hydrogen peroxide (R04025, EC 1.4.3.4). Catalysed by monoamine oxidase: XNR_5488.
3. N4-Acetylaminobutanal => 4-Acetamidobutanoate. N4-Acetylaminobutanal + NAD+ + H2O <=> 4-Acetamidobutanoate + NADH + H+ (R05050, EC 1.2.1.3). Catalysed by aldehyde dehydrogenase (NAD+): XNR_4007, XNR_3418.
4. 4-Acetamidobutanoate => 4-Aminobutanoate. Reaction R01987. No gene is listed for this step.

Polyamine biosynthesis, arginine => agmatine => putrescine => spermidine (module M00133, partly present):
1. L-Arginine => Agmatine. L-Arginine <=> Agmatine + CO2 (R00566, EC 4.1.1.19). Catalysed by arginine decarboxylase: XNR_5505.
2. Agmatine => Putrescine. Reaction R01157. No gene is listed for this step.
3. New starting compound: S-Adenosyl-L-methionine => S-Adenosylmethioninamine. Reaction R00178. No gene is listed for this step.
4. S-Adenosylmethioninamine + Putrescine => Spermidine. S-Adenosylmethioninamine + Putrescine <=> 5'-Methylthioadenosine + Spermidine (R01920, EC 2.5.1.16). Catalysed by spermidine synthase: XNR_3191.

Further reactions:
* L-Glutamate 5-semialdehyde => L-Glutamate. L-Glutamate 5-semialdehyde + NADP+ + H2O <=> L-Glutamate + NADPH + H+ (R13148, EC 1.2.1.88). Catalysed by 1-pyrroline-5-carboxylate dehydrogenase: XNR_1311.
* L-Arginine => L-Ornithine. L-Arginine + 2 H2O <=> L-Ornithine + CO2 + 2 Ammonia (R13308, EC 3.5.3.27). Catalysed by arginine dihydrolase: XNR_4607.
* 4-Guanidinobutanamide => 4-Guanidinobutanoate. 4-Guanidinobutanamide + H2O <=> 4-Guanidinobutanoate + Ammonia (R03180, EC 3.5.1.4). Catalysed by amidase: XNR_2023, XNR_0864, XNR_5487.
* Agmatine => N-Carbamoylputrescine. Agmatine + H2O <=> N-Carbamoylputrescine + Ammonia (R01416, EC 3.5.3.12). Catalysed by agmatine deiminase: XNR_1301.
* 4-Aminobutyraldehyde => 4-Aminobutanoate. 4-Aminobutyraldehyde + NADP+ + H2O <=> 4-Aminobutanoate + NADPH + H+ (R01986, EC 1.2.1.3). Catalysed by aldehyde dehydrogenase (NAD+): XNR_4007, XNR_3418.
* 4-Aminobutyraldehyde => 4-Aminobutanoate. 4-Aminobutyraldehyde + NAD+ + H2O <=> 4-Aminobutanoate + NADH + H+ (R02549, EC 1.2.1.3). Catalysed by aldehyde dehydrogenase (NAD+): XNR_4007, XNR_3418.
* Putrescine => N-Acetylputrescine. Acetyl-CoA + Putrescine <=> CoA + N-Acetylputrescine (R01154, EC 2.3.1.57). Catalysed by diamine N-acetyltransferase: XNR_2505.
* Creatinine => N-Methylhydantoin. Creatinine + H2O <=> N-Methylhydantoin + Ammonia (R02922, EC 3.5.4.21). Catalysed by cytosine/creatinine deaminase: XNR_3694.
* L-Glutamate 5-semialdehyde => L-Glutamate. L-Glutamate 5-semialdehyde + NAD+ + H2O <=> L-Glutamate + NADH + H+ (R00245, EC 1.2.1.88). Catalysed by 1-pyrroline-5-carboxylate dehydrogenase: XNR_1311.
* (S)-1-Pyrroline-5-carboxylate => L-Glutamate. (S)-1-Pyrroline-5-carboxylate + NAD+ + 2 H2O <=> L-Glutamate + NADH + H+ (R00707, EC 1.2.1.88). Catalysed by 1-pyrroline-5-carboxylate dehydrogenase: XNR_1311.
* L-1-Pyrroline-3-hydroxy-5-carboxylate => Hydroxyproline. Hydroxyproline + NAD+ <=> L-1-Pyrroline-3-hydroxy-5-carboxylate + NADH + H+ (R03291, EC 1.5.1.2). Catalysed by pyrroline-5-carboxylate reductase: XNR_1867, XNR_3512.
* L-1-Pyrroline-3-hydroxy-5-carboxylate => Hydroxyproline. Hydroxyproline + NADP+ <=> L-1-Pyrroline-3-hydroxy-5-carboxylate + NADPH + H+ (R03293, EC 1.5.1.2). Catalysed by pyrroline-5-carboxylate reductase: XNR_1867, XNR_3512.
* L-4-Hydroxyglutamate semialdehyde => L-erythro-4-Hydroxyglutamate. L-erythro-4-Hydroxyglutamate + NADH + H+ <=> L-4-Hydroxyglutamate semialdehyde + NAD+ + H2O (R05051, EC 1.2.1.88). Catalysed by 1-pyrroline-5-carboxylate dehydrogenase: XNR_1311.
* L-erythro-4-Hydroxyglutamate => (4R)-4-Hydroxy-2-oxoglutarate. L-erythro-4-Hydroxyglutamate + 2-Oxoglutarate <=> (4R)-4-Hydroxy-2-oxoglutarate + L-Glutamate (R05052, EC 2.6.1.1). Catalysed by aspartate aminotransferase: XNR_3703.
* L-1-Pyrroline-3-hydroxy-5-carboxylate => L-erythro-4-Hydroxyglutamate. L-1-Pyrroline-3-hydroxy-5-carboxylate + NAD+ + 2 H2O <=> L-erythro-4-Hydroxyglutamate + NADH + H+ (R04444, EC 1.2.1.88). Catalysed by 1-pyrroline-5-carboxylate dehydrogenase: XNR_1311.
* L-1-Pyrroline-3-hydroxy-5-carboxylate => L-erythro-4-Hydroxyglutamate. L-1-Pyrroline-3-hydroxy-5-carboxylate + NADP+ + 2 H2O <=> L-erythro-4-Hydroxyglutamate + NADPH + H+ (R04445, EC 1.2.1.88). Catalysed by 1-pyrroline-5-carboxylate dehydrogenase: XNR_1311.
* D-Proline => 1-Pyrroline-2-carboxylate. D-Proline + Oxygen <=> 1-Pyrroline-2-carboxylate + Hydrogen peroxide (R02894, EC 1.4.3.3). Catalysed by D-amino-acid oxidase: XNR_0297.

Other genes on the map:
* XNR_4224: Agmatinase [K25365; EC 3.5.3.7, 3.5.3.10]

Modules complete in this genome:
* GABA biosynthesis, eukaryotes, putrescine => GABA (M00135)
* Proline biosynthesis, glutamate => proline (M00015)
* Proline degradation, proline => glutamate (M00970)
* Proline metabolism (M00972)
